Pathway: Nitrotoluene degradation - Spirosoma endbachense
KEGG pathway senf00633
Organism: Spirosoma endbachense (Prokaryotes > Bacteria > Bacteroidota > Spirosoma)
Genes are placed on KEGG's reference pathway by orthology. The organism may not use every step.
Class: Metabolism > Xenobiotics biodegradation and metabolism

## Reactions
Trinitrotoluene => 4-Hydroxylamino-2,6-dinitrotoluene. Trinitrotoluene + 2 NADPH + 2 H+ <=> 4-Hydroxylamino-2,6-dinitrotoluene + 2 NADP+ + H2O (R08014, EC 1.-.-.-). Catalysed by N-ethylmaleimide reductase: GJR95_14045, GJR95_32130.
Trinitrotoluene => 4-Hydroxylamino-2,6-dinitrotoluene. Trinitrotoluene + 2 NADH + 2 H+ <=> 4-Hydroxylamino-2,6-dinitrotoluene + 2 NAD+ + H2O (R08017, EC 1.-.-.-). Catalysed by N-ethylmaleimide reductase: GJR95_14045, GJR95_32130.
Trinitrotoluene => 2-Hydroxylamino-4,6-dinitrotoluene. Trinitrotoluene + 2 NADH + 2 H+ <=> 2-Hydroxylamino-4,6-dinitrotoluene + 2 NAD+ + H2O (R08042, EC 1.-.-.-). Catalysed by N-ethylmaleimide reductase: GJR95_14045, GJR95_32130.
